# Carbapenem biosynthesis - Flavobacterium johnsoniae UW101
KEGG pathway fjo00332
Organism: Flavobacterium johnsoniae UW101 (Prokaryotes > Bacteria > Bacteroidota > Flavobacterium)
Projected from a reference pathway through KEGG orthologs, so not all of it need apply to this organism.
Class: Metabolism > Biosynthesis of other secondary metabolites

Carbapenems are broad-spectrum beta-lactam antibiotics, which are often considered as the antibiotics of last resort. A naturally occurring carbapenem, thienamycin, was first discovered in Streptomyces cattleya. This diagram shows how a simple carbapenem, carbapenem-3-carboxylate, is synthesized from malonyl-CoA and pyrroline-5-carboxylate. For structurally complex carbapenems, such as thienamycin, olivanic acid, epi-thienamycin and carbapenems of the OA-6129 group, uncertainty remains about the mechanism and timing for the inversion of the C-5 carbapenam bridgehead, the desaturation of the C-2/C-3 bond and the attachment of the C-2 and C-6 side chains.

Reactions:
- L-Glutamate => L-Glutamyl 5-phosphate. ATP + L-Glutamate <=> ADP + L-Glutamyl 5-phosphate (R00239, EC 2.7.2.11). Catalysed by glutamate 5-kinase: Fjoh_3431.
- L-Glutamyl 5-phosphate => L-Glutamate 5-semialdehyde. L-Glutamate 5-semialdehyde + Orthophosphate + NADP+ <=> L-Glutamyl 5-phosphate + NADPH + H+ (R03313, EC 1.2.1.41). Catalysed by glutamate-5-semialdehyde dehydrogenase: Fjoh_3432.
